Glycosaminoglycan biosynthesis - keratan sulfate - Manis javanica (Malayan pangolin)
KEGG pathway mjv00533
Organism: Manis javanica (Malayan pangolin) (Eukaryotes > Animals > Mammals > Pholidota)
Genes are placed on KEGG's reference pathway by orthology. The organism may not use every step.
Class: Metabolism > Glycan biosynthesis and metabolism

## Genes
FUT8 (108399945): alpha-(1,6)-fucosyltransferase isoform X1 [K00717; EC 2.4.1.68]
B3GNT2 (108393417): N-acetyllactosaminide beta-1,3-N-acetylglucosaminyltransferase 2 [K00741; EC 2.4.1.149]
ST3GAL1 (108399236): CMP-N-acetylneuraminate-beta-galactosamide- alpha-2,3-sialyltransferase 1 [K00780; EC 2.4.3.2, 2.4.3.4]
ST3GAL3 (108404460): CMP-N-acetylneuraminate-beta-1,4-galactoside alpha-2,3-sialyltransferase isoform X3 [K00781; EC 2.4.3.6]
CHST1 (108384923): carbohydrate sulfotransferase 1 [K01022; EC 2.8.2.21]
ST3GAL2 (108397072): CMP-N-acetylneuraminate-beta-galactosamide- alpha-2,3-sialyltransferase 2 isoform X1 [K03368; EC 2.4.3.2, 2.4.3.4]
CHST2 (108400767): carbohydrate 6-sulfotransferase 2 [K04745; EC 2.8.2.-]
CHST4 (108384040): carbohydrate 6-sulfotransferase 4 [K04746; EC 2.8.2.-]
B4GALT1 (108404111): beta-1,4-galactosyltransferase 1 [K07966; EC 2.4.1.22, 2.4.1.90, 2.4.1.38, 2.4.1.-]
B4GALT2 (108404461): beta-1,4-galactosyltransferase 2 [K07967; EC 2.4.1.22, 2.4.1.90, 2.4.1.38, 2.4.1.-]
118969093: beta-1,4-galactosyltransferase 2-like [K07967; EC 2.4.1.22, 2.4.1.90, 2.4.1.38, 2.4.1.-]
108385572: beta-1,4-galactosyltransferase 3-like [K07968; EC 2.4.1.90, 2.4.1.38, 2.4.1.-]
B4GALT3 (108394555): beta-1,4-galactosyltransferase 3 isoform X1 [K07968; EC 2.4.1.90, 2.4.1.38, 2.4.1.-]
B4GALT4 (108408457): beta-1,4-galactosyltransferase 4 [K07969; EC 2.4.1.90, 2.4.1.275, 2.4.1.-]
B3GNT7 (108409286): beta-1,3-N-acetylglucosaminyltransferase 7 [K09664; EC 2.4.1.-]
108387438: carbohydrate 6-sulfotransferase 6 [K09671; EC 2.8.2.-]
